MapMan bin: Solute transport > channels > calcium-permeable channel (OSCA)
Species: Citrus clementina
Database: MapMan bin assignment (PLAZA 5.0)
Identifier: 24.3.7
Parent bin: Solute transport > channels

Genes assigned to this bin (12):
Ciclev10014696m.g, LOC18036788, LOC18038105, LOC18040228, LOC18040476, LOC18042328, LOC18044216, LOC18045512, LOC18048819, LOC18050693, LOC18051024, LOC18052308
